One subsystem of KBase model GCF_000024165.1, a genome-scale metabolic model of Candidatus Accumulibacter phosphatis: 3 reactions and 13 genes.
The model file names no subsystems; reactions are grouped by the subsystem or pathway that their identifiers have in BiGG, VMH, KEGG or MetaCyc, so a group may be only a fragment of its pathway.

1. Acetoacetate:CoA ligase (AMP-forming), EC 6.2.1.16
   ATP + CoA + Acetoacetate -> PPi + AMP + H+ + Acetoacetyl-CoA  (cytosol)
   Genes: CAP2UW1_RS11715 or (CAP2UW1_RS07930 and CAP2UW1_RS09395 and CAP2UW1_RS08135 and CAP2UW1_RS08055 and CAP2UW1_RS21775 and CAP2UW1_RS19400 and CAP2UW1_RS04860 and CAP2UW1_RS15875 and CAP2UW1_RS16530)

2. Butanoyl-CoA:acetate CoA-transferase, EC 2.8.3.8
   Acetate + Butyryl-CoA <-> Acetyl-CoA + Butyrate  (cytosol)
   Genes: CAP2UW1_RS09415 and CAP2UW1_RS01120

3. acetyl-CoA: 4-hydroxybutanoate CoA transferase, EC 2.8.3.-
   Acetyl-CoA + 4-Hydroxybutanoate <-> Acetate + 4-Hydroxybutyryl-CoA  (cytosol)
   Genes: CAP2UW1_RS02470

Genes: CAP2UW1_RS09415, CAP2UW1_RS01120, CAP2UW1_RS11715, CAP2UW1_RS07930, CAP2UW1_RS09395, CAP2UW1_RS08135, CAP2UW1_RS08055, CAP2UW1_RS21775, CAP2UW1_RS19400, CAP2UW1_RS04860, CAP2UW1_RS15875, CAP2UW1_RS16530, CAP2UW1_RS02470

Subsystem: Butanoate metabolism